One subsystem of EMBL GEMs Arthrobacter globiformis NBRC 12137, a genome-scale metabolic model of Arthrobacter globiformis NBRC 12137: 3 reactions and 6 genes.
The model file names no subsystems; reactions are grouped by the subsystem or pathway that their identifiers have in BiGG, VMH, KEGG or MetaCyc, so a group may be only a fragment of its pathway.

reaction | equation | compartment | EC | gene rule | PMID
Acyl-CoA dehydrogenase (butanoyl-CoA) | Crotonoyl-CoA + H+ + NADH -> Butanoyl-CoA + NAD+ | cytosol | 1.3.99.2 | ARGLB_RS11035 [WP_003802271_1] or ARGLB_RS20030 [WP_003805905_1] or ARGLB_RS02635 [WP_043417763_1] | -
Acyl-CoA dehydrogenase (hexanoyl-CoA) | H+ + Trans-Hex-2-enoyl-CoA + NADH -> Hexanoyl-CoA (n-C6:0CoA) + NAD+ | cytosol | 1.3.1.44 | ARGLB_RS20030 [WP_003805905_1] or ARGLB_RS02635 [WP_043417763_1] | -
Fatty acid  CoA ligase  tetradecanoate | ATP + CoA + Tetradecanoate (n-C14:0) -> AMP + Diphosphate + Tetradecanoyl-CoA (n-C14:0CoA) | cytosol | - | menE [WP_003798932_1] or ARGLB_RS03405 [WP_003798936_1] or ARGLB_RS15555 [WP_003804268_1] | -

Subsystem: Fatty Acid Degradation